A KEGG organism pathway
Organism: Natranaerofaba carboxydovora (Prokaryotes > Bacteria > Clostridia > Natranaerofaba)
Genes are placed on KEGG's reference pathway by orthology. The organism may not use every step.

## Reactions
- L-Asparagine => L-Aspartate. L-Asparagine + H2O <=> L-Aspartate + Ammonia (R00485, EC 3.5.1.1). Catalysed by L-asparaginase: ansA (ACONDI_00492).
- Glycine <=> L-Serine. 5,10-Methylenetetrahydrofolate + Glycine + H2O <=> Tetrahydrofolate + L-Serine (R00945, EC 2.1.2.1). Catalysed by glycine hydroxymethyltransferase: glyA (ACONDI_02729).

This pathway is Cyanoamino acid metabolism - Natranaerofaba carboxydovora.
KEGG pathway ncd00460
Class: Metabolism > Metabolism of other amino acids
